LPS core biosynthesis in Burkholderia gladioli BSR3

Class: Bacterial outer membrane biogenesis. Proteins placed by automatic annotation (unreviewed entries).

Member: lipid IVA 3-deoxy-D-manno-octulosonic acid transferase (EC 2.4.99.12). Genes: bgla_1g08110 (F2L7X0)
  lipid IVA (E. coli) + CMP-3-deoxy-beta-D-manno-octulosonate = alpha-Kdo-(2->6)-lipid IVA (E. coli) + CMP + H(+) [RHEA:28066]
